Organism: Capsicum annuum
Source: MapMan bin assignment (PLAZA 5.0)

Genes assigned to this bin (6):
CAN.G1891.13, CAN.G196.3, CAN.G207.1, CAN.G4601.1, CAN.G626.12, CAN.G694.46

MapMan bin: External stimuli response > symbiont > symbiosis signalling pathway > calcium cation channel (DMI1/Pollux/Castor)
Identifier: 26.10.1.4
Parent bin: External stimuli response > symbiont > symbiosis signalling pathway
